Pentose phosphate pathway in Xanthomonas axonopodis Xac29-1
Subsystem of Path2Models BMID000000142062, a genome-scale metabolic model of Xanthomonas axonopodis Xac29-1. It holds 27 reactions and 27 genes.
The model assigns no subsystems; reactions are grouped by the KEGG pathway of their KEGG reaction, so a group may be only a fragment of its pathway. Arrows are two-way because the pipeline did not curate directions.

reaction | equation | compartment | EC | gene rule | PMID
MNXR2184_i: D-fructose-1,6-bisphosphate D-glyceraldehyde-3-phosphate-lyase (glycerone-phosphate-forming) | D-fructofuranose 1,6-bisphosphate(4-) ⇌ D-glyceraldehyde 3-phosphate + glycerone phosphate | intracellular | 4.1.2.13 | XAC29_17040 | -
MNXR1488_i: 2-dehydro-3-deoxy-D-gluconate-6-phosphate D-glyceraldehyde-3-phosphate-lyase | pyruvate + D-glyceraldehyde 3-phosphate ⇌ 2-dehydro-3-deoxy-6-phosphonato-D-gluconate(3-) | intracellular | 4.1.2.-, 4.1.2.14 | XAC29_10450 | -
MNXR1485_i: ATP:2-dehydro-3-deoxy-D-gluconate 6-phosphotransferase | H(+) + 2-dehydro-3-deoxy-6-phosphonato-D-gluconate(3-) + ADP ⇌ ATP + 2-dehydro-3-deoxy-D-gluconate | intracellular | 2.7.1.45 | XAC29_00720 | -
MNXR1874_i: 6-Phospho-D-gluconate hydro-lyase(2-dehydro-3-deoxy-6-phospho-D-gluconate-forming) | H2O + 2-dehydro-3-deoxy-6-phosphonato-D-gluconate(3-) ⇌ 6-phosphonatooxy-D-gluconate | intracellular | 4.2.1.12 | XAC29_10455 | -
MNXR2793_i: 6-phospho-D-gluconate:NADP+ 2-oxidoreductase (decarboxylating) | CO(2) + D-ribulose 5-phosphate(2-) + NADPH ⇌ 6-phosphonatooxy-D-gluconate + NADP(+) | intracellular | 1.1.1.-, 1.1.1.44 | XAC29_03460 | -
MNXR4190_i: 6-Phospho-D-glucono-1,5-lactone lactonohydrolase | H2O + 6-O-phosphono-D-glucono-1,5-lactone ⇌ H(+) + 6-phosphonatooxy-D-gluconate | intracellular | 3.1.1.31 | XAC29_10460 | -
MNXR2794_i: ATP:D-Gluconate 6-phosphotransferase | H(+) + 6-phosphonatooxy-D-gluconate + ADP ⇌ ATP + D-gluconate | intracellular | 2.7.1.12 | XAC29_21155 | -
MNXR5689_i: D-Glucono-1,5-lactone lactonohydrolase | H2O + D-glucono-1,5-lactone ⇌ H(+) + D-gluconate | intracellular | 3.1.1.17 | XAC29_02790 or XAC29_21430 | -
MNXR6884_i: D-gluconate:NADP+ 2-oxidoreductase | H(+) + 2-dehydro-D-gluconate + NADPH ⇌ D-gluconate + NADP(+) | intracellular | 1.1.1.215 | XAC29_13890 | -
MNXR59281_i: D-Gluconate:(acceptor) 2-oxidoreductase | H(+) + D-gluconate + FAD ⇌ H(+) + FADH2 + 2-dehydro-D-gluconate | intracellular | 1.1.99.3 | XAC29_13890 | -
MNXR2456_i: D-glucose-6-phosphate:NADP+ 1-oxidoreductase | H(+) + 6-O-phosphono-D-glucono-1,5-lactone + NADPH ⇌ NADP(+) + beta-D-glucose 6-phosphate(2-) | intracellular | 1.1.1.49 | XAC29_10470 or XAC29_20555 | -
MNXR6501_i: alpha-D-Glucose 6-phosphate ketol-isomerase | alpha-D-glucose 6-phosphate(2-) ⇌ beta-D-glucose 6-phosphate(2-) | intracellular | 5.1.3.15, 5.3.1.9 | XAC29_08985 or XAC29_21640 | -
MNXR56324_i: Sedoheptulose-7-phosphate:D-glyceraldehyde-3-phosphate glycolaldehyde transferase | sedoheptulose 7-phosphate(2-) + D-glyceraldehyde 3-phosphate ⇌ D-xylulose 5-phosphate(2-) + D-ribose 5-phosphate | intracellular | 2.2.1.1 | XAC29_17185 | -
MNXR55861_i: ATP:D-ribose-5-phosphate diphosphotransferase | H(+) + AMP + 5-phosphoribosyl diphosphate ⇌ ATP + D-ribose 5-phosphate | intracellular | 2.7.6.1 | XAC29_04825 | -
MNXR57089_i: ATP:D-ribose 5-phosphotransferase | H(+) + ADP + D-ribose 5-phosphate ⇌ ATP + beta-D-ribose | intracellular | 2.7.1.15 | XAC29_04170 | -
MNXR55894_i: D-ribose-5-phosphate aldose-ketose-isomerase | D-ribulose 5-phosphate(2-) ⇌ D-ribose 5-phosphate | intracellular | 5.3.1.20, 5.3.1.6 | XAC29_00870 or XAC29_17375 | -
MNXR55844_i: D-Ribose 1,5-phosphomutase | alpha-D-ribose 1-phosphate(2-) ⇌ D-ribose 5-phosphate | intracellular | 5.4.2.2, 5.4.2.7 | XAC29_18220 or XAC29_19845 | -
MNXR4653_i: D-Ribulose-5-phosphate 3-epimerase | D-xylulose 5-phosphate(2-) ⇌ D-ribulose 5-phosphate(2-) | intracellular | 5.1.3.1 | XAC29_02420 | -
MNXR35646_i: D-Fructose 6-phosphate:D-glyceraldehyde-3-phosphate glycolaldehyde transferase | D-xylulose 5-phosphate(2-) + D-erythrose 4-phosphate(2-) ⇌ D-glyceraldehyde 3-phosphate + beta-D-fructofuranose 6-phosphate(2-) | intracellular | 2.2.1.1 | XAC29_17185 | -
MNXR35645_i: sedoheptulose-7-phosphate:D-glyceraldehyde-3-phosphate glyceronetransferase | D-erythrose 4-phosphate(2-) + beta-D-fructofuranose 6-phosphate(2-) ⇌ sedoheptulose 7-phosphate(2-) + D-glyceraldehyde 3-phosphate | intracellular | 2.2.1.2 | XAC29_04595 | -
MNXR39694_i: ATP:D-fructose-6-phosphate 1-phosphotransferase | H(+) + D-fructofuranose 1,6-bisphosphate(4-) + ADP ⇌ ATP + beta-D-fructofuranose 6-phosphate(2-) | intracellular | 2.7.1.11 | XAC29_17505 or XAC29_00620 | -
MNXR39683_i: D-Fructose-1,6-bisphosphate 1-phosphohydrolase | H2O + D-fructofuranose 1,6-bisphosphate(4-) ⇌ beta-D-fructofuranose 6-phosphate(2-) + phosphate | intracellular | 3.1.3.11 | XAC29_00620 or XAC29_17505 | -
MNXR35757_i: alpha-D-Glucose 6-phosphate ketol-isomerase | beta-D-fructofuranose 6-phosphate(2-) ⇌ alpha-D-glucose 6-phosphate(2-) | intracellular | 5.3.1.9 | XAC29_08985 | -
MNXR39702_i: ADP:D-fructose-6-phosphate 1-phosphotransferase | H(+) + AMP + D-fructofuranose 1,6-bisphosphate(4-) ⇌ ADP + beta-D-fructofuranose 6-phosphate(2-) | intracellular | 2.7.1.146 | XAC29_00620 or XAC29_17505 | -
MNXR34453_i: R02750 | H(+) + 2-deoxy-D-ribofuranose 5-phosphate(2-) + ADP ⇌ ATP + Deoxyribose | intracellular | 2.7.1.15 | XAC29_04170 | -
MNXR36337_i: D-glucose:ubiquinone oxidoreductase | D-glucono-1,5-lactone + Ubiquinol ⇌ D-glucopyranose + Ubiquinone | intracellular | 1.1.5.2 | XAC29_08245 or XAC29_16345 | -
MNXR56635_i: D-glucose:acceptor 1-oxidoreductase | AH2 + D-glucono-1,5-lactone ⇌ D-glucopyranose + an oxidized electron acceptor | intracellular | 1.1.99.10, 1.1.99.35 | XAC29_08245 or XAC29_16345 | -